A KEGG organism pathway
Organism: Aurantimicrobium minutum (Prokaryotes > Bacteria > Actinomycetota > Aurantimicrobium)
Derived from the reference map by orthology, which does not show that the pathway is active here.
Only part of this genome's gene assignments is listed here.

Reaction sequence 1:
(1) Oxaloacetate => Phosphoenolpyruvate. GTP + Oxaloacetate <=> GDP + Phosphoenolpyruvate + CO2 (R00431, EC 4.1.1.32). Catalysed by phosphoenolpyruvate carboxykinase (GTP): AUMI_19860. Alternatively: ITP + Oxaloacetate <=> IDP + Phosphoenolpyruvate + CO2 (R00726, EC 4.1.1.32). Catalysed by phosphoenolpyruvate carboxykinase (GTP): AUMI_19860.
(2) Phosphoenolpyruvate <=> 2-Phospho-D-glycerate. 2-Phospho-D-glycerate <=> Phosphoenolpyruvate + H2O (R00658, EC 4.2.1.11). Catalysed by enolase 1/2/3: AUMI_19820.
(3) 2-Phospho-D-glycerate <=> 3-Phospho-D-glycerate (R01518, EC 5.4.2.11). Catalysed by 2,3-bisphosphoglycerate-dependent phosphoglycerate mutase: AUMI_110530.
(4) 3-Phospho-D-glycerate <=> 3-Phospho-D-glyceroyl phosphate. ATP + 3-Phospho-D-glycerate <=> ADP + 3-Phospho-D-glyceroyl phosphate (R01512, EC 2.7.2.3). Catalysed by phosphoglycerate kinase: AUMI_14070.
(5) 3-Phospho-D-glyceroyl phosphate <=> D-Glyceraldehyde 3-phosphate. D-Glyceraldehyde 3-phosphate + Orthophosphate + NAD+ <=> 3-Phospho-D-glyceroyl phosphate + NADH + H+ (R01061, EC 1.2.1.12). Catalysed by glyceraldehyde 3-phosphate dehydrogenase (phosphorylating): AUMI_14060, AUMI_16740.
(6) D-Glyceraldehyde 3-phosphate <=> Glycerone phosphate (R01015, EC 5.3.1.1). Catalysed by triosephosphate isomerase (TIM): AUMI_14080.
(7) Glycerone phosphate + D-Glyceraldehyde 3-phosphate <=> D-Fructose 1,6-bisphosphate. D-Fructose 1,6-bisphosphate <=> Glycerone phosphate + D-Glyceraldehyde 3-phosphate (R01068, EC 4.1.2.13). Catalysed by fructose-bisphosphate aldolase, class II: AUMI_19260.
(8) D-Fructose 1,6-bisphosphate => D-Fructose 6-phosphate. D-Fructose 1,6-bisphosphate + H2O <=> D-Fructose 6-phosphate + Orthophosphate (R00762, EC 3.1.3.11). Catalysed by fructose-1,6-bisphosphatase II: AUMI_19250.

Reaction sequence 2:
(1) Pyruvate + Thiamin diphosphate => 2-(alpha-Hydroxyethyl)thiamine diphosphate. Pyruvate + Thiamin diphosphate <=> 2-(alpha-Hydroxyethyl)thiamine diphosphate + CO2 (R00014, EC 1.2.4.1). Catalysed by pyruvate dehydrogenase E1 component: AUMI_14550.
(2) 2-(alpha-Hydroxyethyl)thiamine diphosphate + Enzyme N6-(lipoyl)lysine <=> [Dihydrolipoyllysine-residue acetyltransferase] S-acetyldihydrolipoyllysine + Thiamin diphosphate (R03270, EC 1.2.4.1). Catalysed by pyruvate dehydrogenase E1 component: AUMI_14550.
(3) [Dihydrolipoyllysine-residue acetyltransferase] S-acetyldihydrolipoyllysine <=> Acetyl-CoA + Enzyme N6-(dihydrolipoyl)lysine. Acetyl-CoA + Enzyme N6-(dihydrolipoyl)lysine <=> CoA + [Dihydrolipoyllysine-residue acetyltransferase] S-acetyldihydrolipoyllysine (R02569, EC 2.3.1.12). Catalysed by pyruvate dehydrogenase E2 component (dihydrolipoyllysine-residue acetyltransferase): AUMI_14740.
  Alternative to steps 1-3: Pyruvate => Acetyl-CoA. Pyruvate + CoA + NAD+ <=> Acetyl-CoA + CO2 + NADH + H+ (R00209, EC 1.2.1.104). Catalysed by pyruvate dehydrogenase E1 component: AUMI_14550; dihydrolipoyl dehydrogenase: AUMI_14750; pyruvate dehydrogenase E2 component (dihydrolipoyllysine-residue acetyltransferase): AUMI_14740.
(4) Enzyme N6-(dihydrolipoyl)lysine <=> Enzyme N6-(lipoyl)lysine. Enzyme N6-(dihydrolipoyl)lysine + NAD+ <=> Enzyme N6-(lipoyl)lysine + NADH + H+ (R07618, EC 1.8.1.4). Catalysed by dihydrolipoyl dehydrogenase: AUMI_14750.

Reaction sequence 3 (genes listed for only part of it):
(1) alpha-D-Glucose => alpha-D-Glucose 6-phosphate. ATP + alpha-D-Glucose <=> ADP + alpha-D-Glucose 6-phosphate (R01786, EC 2.7.1.2). Catalysed by glucokinase: AUMI_16620. Alternatively: Polyphosphate + alpha-D-Glucose <=> Polyphosphate + alpha-D-Glucose 6-phosphate (R02189, EC 2.7.1.63). Catalysed by polyphosphate glucokinase: AUMI_14610.
(2) alpha-D-Glucose 6-phosphate <=> D-Fructose 6-phosphate (R13199, EC 5.3.1.9). Catalysed by glucose-6-phosphate isomerase: AUMI_14140.
(3) D-Fructose 6-phosphate => D-Fructose 1,6-bisphosphate. Reaction R00756 or R05805.
(4) D-Fructose 1,6-bisphosphate <=> Glycerone phosphate + D-Glyceraldehyde 3-phosphate. Reaction R01068 (AUMI_19260), as in step 7 of reaction sequence 1.
(5) Glycerone phosphate <=> D-Glyceraldehyde 3-phosphate. Reaction R01015 (AUMI_14080), as in step 6 of reaction sequence 1.
(6) D-Glyceraldehyde 3-phosphate <=> 3-Phospho-D-glyceroyl phosphate. Reaction R01061 (AUMI_14060, AUMI_16740), as in step 5 of reaction sequence 1.
(7) 3-Phospho-D-glyceroyl phosphate <=> 3-Phospho-D-glycerate. Reaction R01512 (AUMI_14070), as in step 4 of reaction sequence 1.
(8) 3-Phospho-D-glycerate <=> 2-Phospho-D-glycerate. Reaction R01518 (AUMI_110530), as in step 3 of reaction sequence 1.
(9) 2-Phospho-D-glycerate <=> Phosphoenolpyruvate. Reaction R00658 (AUMI_19820), as in step 2 of reaction sequence 1.
(10) Phosphoenolpyruvate => Pyruvate. ATP + Pyruvate <=> ADP + Phosphoenolpyruvate (R00200, EC 2.7.1.40). Catalysed by pyruvate kinase: AUMI_15570.

Further reactions:
  alpha-D-Glucose <=> beta-D-Glucose (R01602, EC 5.1.3.3). Catalysed by aldose 1-epimerase: AUMI_10340.
  beta-D-Glucose => beta-D-Glucose 6-phosphate. ATP + beta-D-Glucose <=> ADP + beta-D-Glucose 6-phosphate (R01600, EC 2.7.1.2). Catalysed by glucokinase: AUMI_16620.
  beta-D-Glucose => beta-D-Glucose 6-phosphate. Polyphosphate + beta-D-Glucose <=> Polyphosphate + beta-D-Glucose 6-phosphate (R02187, EC 2.7.1.63). Catalysed by polyphosphate glucokinase: AUMI_14610.
  alpha-D-Glucose 6-phosphate <=> beta-D-Glucose 6-phosphate (R02739, EC 5.3.1.9). Catalysed by glucose-6-phosphate isomerase: AUMI_14140.
  alpha-D-Glucose 6-phosphate <=> beta-D-Fructose 6-phosphate (R02740, EC 5.3.1.9). Catalysed by glucose-6-phosphate isomerase: AUMI_14140.
  Pyruvate <=> Phosphoenolpyruvate. ATP + Pyruvate + H2O <=> AMP + Phosphoenolpyruvate + Orthophosphate (R00199, EC 2.7.9.2). Catalysed by pyruvate, water dikinase: AUMI_19540, AUMI_19550.
  Acetate => Acetyl-CoA. ATP + Acetate + CoA <=> AMP + Diphosphate + Acetyl-CoA (R00235, EC 6.2.1.1). Catalysed by acetyl-CoA synthetase: AUMI_10650.
  Acetaldehyde <=> Acetate. Acetaldehyde + NAD+ + H2O <=> Acetate + NADH + H+ (R00710, EC 1.2.1.3). Catalysed by aldehyde dehydrogenase (NAD+): AUMI_18300, AUMI_19480.
  Acetaldehyde <=> Acetate. Acetaldehyde + NADP+ + H2O <=> Acetate + NADPH + H+ (R00711, EC 1.2.1.-). Catalysed by aldehyde dehydrogenase: AUMI_112500.
  Ethanol <=> Acetaldehyde. Ethanol + NADP+ <=> Acetaldehyde + NADPH + H+ (R00746, EC 1.1.1.2). Catalysed by alcohol dehydrogenase (NADP+): AUMI_10120.
  Ethanol <=> Acetaldehyde. Ethanol + NAD+ <=> Acetaldehyde + NADH + H+ (R00754, EC 1.1.1.1). Catalysed by alcohol dehydrogenase, propanol-preferring: AUMI_115740.
  D-Glucose 1-phosphate <=> alpha-D-Glucose 6-phosphate (R00959, EC 5.4.2.2). Catalysed by phosphoglucomutase: AUMI_113070.

Name of this pathway: Glycolysis / Gluconeogenesis - Aurantimicrobium minutum
KEGG pathway amin00010
Class: Metabolism > Carbohydrate metabolism

Modules complete in this genome:
  Glycolysis, core module involving three-carbon compounds (M00002)
  Gluconeogenesis, oxaloacetate => fructose-6P (M00003)
  Pyruvate oxidation, pyruvate => acetyl-CoA (M00307)
